A KEGG organism pathway
Organism: Trueperella pecoris (Prokaryotes > Bacteria > Actinomycetota > Trueperella)
Genes are placed on KEGG's reference pathway by orthology. The organism may not use every step.

[Reaction sequence 1 (genes listed for only part of it)]
1. Chorismate <=> Isochorismate (R01717, EC 5.4.4.2). Catalysed by menaquinone-specific isochorismate synthase: HLG82_07530.
2. Isochorismate => 2-Succinyl-5-enolpyruvyl-6-hydroxy-3-cyclohexene-1-carboxylate. Isochorismate + 2-Oxoglutarate <=> 2-Succinyl-5-enolpyruvyl-6-hydroxy-3-cyclohexene-1-carboxylate + CO2 (R08165, EC 2.2.1.9). Catalysed by 2-succinyl-5-enolpyruvyl-6-hydroxy-3-cyclohexene-1-carboxylate synthase: HLG82_07540.
3. 2-Succinyl-5-enolpyruvyl-6-hydroxy-3-cyclohexene-1-carboxylate => (1R,6R)-6-Hydroxy-2-succinylcyclohexa-2,4-diene-1-carboxylate. Reaction R08166. No gene is listed for this step.
4. (1R,6R)-6-Hydroxy-2-succinylcyclohexa-2,4-diene-1-carboxylate => 2-Succinylbenzoate. 2-Succinylbenzoate + H2O <=> (1R,6R)-6-Hydroxy-2-succinylcyclohexa-2,4-diene-1-carboxylate (R04031, EC 4.2.1.113). Catalysed by o-succinylbenzoate synthase: HLG82_07545.
5. 2-Succinylbenzoate => 2-Succinylbenzoyl-CoA. ATP + 2-Succinylbenzoate + CoA <=> AMP + Diphosphate + 2-Succinylbenzoyl-CoA (R04030, EC 6.2.1.26). Catalysed by o-succinylbenzoate---CoA ligase: HLG82_07575.
6. 2-Succinylbenzoyl-CoA <=> 1,4-Dihydroxy-2-naphthoyl-CoA. 2-Succinylbenzoyl-CoA <=> 1,4-Dihydroxy-2-naphthoyl-CoA + H2O (R07263, EC 4.1.3.36). Catalysed by naphthoate synthase: HLG82_07550.
7. 1,4-Dihydroxy-2-naphthoyl-CoA => 1,4-Dihydroxy-2-naphthoate. Reaction R07262. No gene is listed for this step.
8. 1,4-Dihydroxy-2-naphthoate + all-trans-Polyprenyl diphosphate => Demethylmenaquinol. all-trans-Polyprenyl diphosphate + 1,4-Dihydroxy-2-naphthoate <=> Demethylmenaquinol + Diphosphate + CO2 (R10757, EC 2.5.1.74). Catalysed by 1,4-dihydroxy-2-naphthoate polyprenyltransferase: HLG82_07580.
9. Demethylmenaquinol => Menaquinol. Demethylmenaquinol + S-Adenosyl-L-methionine <=> Menaquinol + S-Adenosyl-L-homocysteine (R09736, EC 2.1.1.163). Catalysed by demethylmenaquinone methyltransferase / 2-methoxy-6-polyprenyl-1,4-benzoquinol methylase: HLG82_07525.

[Further reactions]
  2-Methoxy-6-all-trans-polyprenyl-1,4-benzoquinol => 5-Methoxy-2-methyl-3-(all-trans-polyprenyl)benzene-1,4-diol. S-Adenosyl-L-methionine + 2-Methoxy-6-all-trans-polyprenyl-1,4-benzoquinol <=> S-Adenosyl-L-homocysteine + 5-Methoxy-2-methyl-3-(all-trans-polyprenyl)benzene-1,4-diol (R09737, EC 2.1.1.201). Catalysed by demethylmenaquinone methyltransferase / 2-methoxy-6-polyprenyl-1,4-benzoquinol methylase: HLG82_07525.
  2-Polyprenyl-6-methoxy-1,4-benzoquinone + S-Adenosyl-L-methionine <=> 2-Polyprenyl-3-methyl-6-methoxy-1,4-benzoquinone + S-Adenosyl-L-homocysteine (R08774). Catalysed by demethylmenaquinone methyltransferase / 2-methoxy-6-polyprenyl-1,4-benzoquinol methylase: HLG82_07525.

The pathway described above: Ubiquinone and other terpenoid-quinone biosynthesis - Trueperella pecoris
KEGG pathway tpec00130
Class: Metabolism > Metabolism of cofactors and vitamins
